Pathway: Terpenoid backbone biosynthesis - Schistosoma haematobium (urinary blood fluke)
KEGG pathway shx00900
Organism: Schistosoma haematobium (urinary blood fluke) (Eukaryotes > Animals > other Protostomes > Flatworms)
Projected from a reference pathway through KEGG orthologs, so not all of it need apply to this organism.
Class: Metabolism > Metabolism of terpenoids and polyketides

Reactions
  Acetoacetyl-CoA + Acetyl-CoA => (S)-3-Hydroxy-3-methylglutaryl-CoA. (S)-3-Hydroxy-3-methylglutaryl-CoA + CoA <=> Acetyl-CoA + H2O + Acetoacetyl-CoA (R01978, EC 2.3.3.10). Catalysed by hydroxymethylglutaryl-CoA synthase: HMGCS2_1 (MS3_00002849).
  (R)-Mevalonate => (R)-5-Phosphomevalonate. ATP + (R)-Mevalonate <=> ADP + (R)-5-Phosphomevalonate (R02245, EC 2.7.1.36). Catalysed by mevalonate kinase: ERG12 (MS3_00007647).
  (R)-5-Phosphomevalonate => (R)-5-Diphosphomevalonate. ATP + (R)-5-Phosphomevalonate <=> ADP + (R)-5-Diphosphomevalonate (R03245, EC 2.7.4.2). Catalysed by phosphomevalonate kinase: MS3_00002105.
  Dimethylallyl diphosphate + Isopentenyl diphosphate => Geranyl diphosphate. Dimethylallyl diphosphate + Isopentenyl diphosphate <=> Diphosphate + Geranyl diphosphate (R01658, EC 2.5.1.1). Catalysed by farnesyl diphosphate synthase: MS3_00005250.
  Geranyl diphosphate + Isopentenyl diphosphate => trans,trans-Farnesyl diphosphate. Geranyl diphosphate + Isopentenyl diphosphate <=> Diphosphate + trans,trans-Farnesyl diphosphate (R02003, EC 2.5.1.10). Catalysed by farnesyl diphosphate synthase: MS3_00005250.
  trans,trans-Farnesyl diphosphate => ditrans,polycis-Polyprenyl diphosphate. trans,trans-Farnesyl diphosphate + n Isopentenyl diphosphate <=> ditrans,polycis-Polyprenyl diphosphate + n Diphosphate (R05556, EC 2.5.1.87). Catalysed by dehydrodolichyl diphosphate syntase complex subunit NUS1: NUS1_1 (MS3_00002713).
  trans,trans-Farnesyl diphosphate => S-Farnesyl protein. trans,trans-Farnesyl diphosphate + Protein-cysteine <=> S-Farnesyl protein + Diphosphate (R09844, EC 2.5.1.58). Catalysed by protein farnesyltransferase subunit beta: MS3_00003736; protein farnesyltransferase/geranylgeranyltransferase type-1 subunit alpha: MS3_00003468.
  S-Farnesyl protein => Protein C-terminal S-farnesyl-L-cysteine. S-Farnesyl protein + H2O <=> Protein C-terminal S-farnesyl-L-cysteine + Peptide (R09845, EC 3.4.24.84). Catalysed by STE24 endopeptidase: ZMPSTE24_1 (MS3_00006572); intramembrane prenyl-peptidase: RCE1 (MS3_00004112).
  Farnesylcysteine => 2-trans,6-trans-Farnesal. Farnesylcysteine + Oxygen + H2O <=> 2-trans,6-trans-Farnesal + L-Cysteine + Hydrogen peroxide (R09562, EC 1.8.3.5, 1.8.3.6). Catalysed by prenylcysteine oxidase / farnesylcysteine lyase: PCYOX1L_1 (MS3_00006212).
